A KEGG organism pathway
Organism: Thermosulfuriphilus ammonigenes (Prokaryotes > Bacteria > Thermodesulfobacteriota > Thermosulfuriphilus)
Projected from a reference pathway through KEGG orthologs, so not all of it need apply to this organism.

## Reactions
  Glycolate + Oxygen <=> Glyoxylate + Hydrogen peroxide (R00475, EC 1.1.3.15). Catalysed by glycolate dehydrogenase FAD-linked subunit: G4V39_09255; glycolate dehydrogenase iron-sulfur subunit: G4V39_03545.
  Glycine => L-Serine. 5,10-Methylenetetrahydrofolate + Glycine + H2O <=> Tetrahydrofolate + L-Serine (R00945, EC 2.1.2.1). Catalysed by glycine hydroxymethyltransferase: G4V39_07915.
  Glycine => Ammonia. Glycine + Tetrahydrofolate + NAD+ <=> 5,10-Methylenetetrahydrofolate + Ammonia + CO2 + NADH + H+ (R01221, EC 1.4.1.27). Catalysed by glycine cleavage system H protein: gcvH (G4V39_06590).
  Citrate <=> cis-Aconitate. Citrate <=> cis-Aconitate + H2O (R01325, EC 4.2.1.3). Catalysed by aconitate hydratase A / 2-methylisocitrate dehydratase: G4V39_09360.
  cis-Aconitate <=> Isocitrate. Isocitrate <=> cis-Aconitate + H2O (R01900, EC 4.2.1.3). Catalysed by aconitate hydratase A / 2-methylisocitrate dehydratase: G4V39_09360.
  (S)-Malate <=> Oxaloacetate. (S)-Malate + NAD+ <=> Oxaloacetate + NADH + H+ (R00342, EC 1.1.1.37). Catalysed by malate dehydrogenase: mdh (G4V39_07805).
  Formate <=> CO2. Formate + NAD+ <=> H+ + CO2 + NADH (R00519, EC 1.17.1.9). Catalysed by formate dehydrogenase major subunit: G4V39_01640, fdnG (G4V39_04785); formate dehydrogenase iron-sulfur subunit: G4V39_04790; formate dehydrogenase subunit gamma: G4V39_04795.
  Glycolate => Glyoxylate. Glycolate + Acceptor <=> Glyoxylate + Reduced acceptor (R00476, EC 1.1.99.14). Catalysed by glycolate dehydrogenase FAD-linked subunit: G4V39_09255; glycolate dehydrogenase iron-sulfur subunit: G4V39_03545.
  L-Glutamate => L-Glutamine. ATP + L-Glutamate + Ammonia <=> ADP + Orthophosphate + L-Glutamine (R00253, EC 6.3.1.2). Catalysed by glutamine synthetase: glnA (G4V39_05530).
  Acetate => Acetyl-CoA. ATP + Acetate + CoA <=> AMP + Diphosphate + Acetyl-CoA (R00235, EC 6.2.1.1). Catalysed by acetyl-CoA synthetase: acs (G4V39_02535).

This pathway is Glyoxylate and dicarboxylate metabolism - Thermosulfuriphilus ammonigenes.
KEGG pathway tav00630
Class: Metabolism > Carbohydrate metabolism
